MapMan bin: Solute transport > channels > ligand-gated cation channel (GLR)
Species: Manihot esculenta
Database: MapMan bin assignment (MapMan store resource 540)
Identifier: 24.3.9
Parent bin: Solute transport > channels

Genes assigned to this bin (19):
- LOC110603352 (glutamate receptor 2.7)
- LOC110604587 (glutamate receptor 2.9)
- LOC110607106 (glutamate receptor 3.3)
- LOC110609207 (glutamate receptor 3.6)
- LOC110610334 (glutamate receptor 3.2)
- LOC110610431 (glutamate receptor 2.7)
- LOC110613180 (glutamate receptor 2.8)
- LOC110615589 (glutamate receptor 3.3)
- LOC110622272 (glutamate receptor 3.6)
- LOC110627175 (glutamate receptor 2.2)
- LOC110627926 (glutamate receptor 3.4)
- LOC110627997 (glutamate receptor 3.7)
- LOC110628645 (glutamate receptor 2.8)
- LOC110628651 (glutamate receptor 2.8)
- LOC110629777 (glutamate receptor 3.7)
- LOC110630109 (glutamate receptor 3.2)
- LOC110630158 (glutamate receptor 3.4)
- manes.11g006600
- manes.12g123100
